Organism: Edolisoma coerulescens. Proteins placed by automatic annotation (unreviewed entries).

Sub-pathway: phosphatidylcholine from phosphocholine
Step 1 of 2: choline-phosphate cytidylyltransferase (EC 2.7.7.15). Genes: Pcyt1a (EDOCOE_R03402, A0A7K9MYS0), Pcyt1b (EDOCOE_R08718, A0A7K9N5D6)
  phosphocholine + CTP + H(+) = CDP-choline + diphosphate [RHEA:18997]

Not placed at a step:
Member. Genes: Pemt (EDOCOE_R12200, A0A7K9NH99)
  1,2-di-(9Z,12Z-octadecadienoyl)-sn-glycero-3-phospho-N-methylethanolamine + S-adenosyl-L-methionine = 1,2-di-(9Z,12Z-octadecadienoyl)-sn-glycero-3-phospho-N,N-dimethylethanolamine + S-adenosyl-L-homocysteine + H(+) [RHEA:70743]
  1,2-di-(9Z,12Z,15Z-octadecatrienoyl)-sn-glycero-3-phospho-N,N-dimethylethanolamine + S-adenosyl-L-methionine = 1,2-di-(9Z,12Z,15Z-octadecatrienoyl)-sn-glycero-3-phosphocholine + S-adenosyl-L-homocysteine + H(+) [RHEA:70759]
  1,2-di-(9Z,12Z-octadecadienoyl)-sn-glycero-3-phosphoethanolamine + S-adenosyl-L-methionine = 1,2-di-(9Z,12Z-octadecadienoyl)-sn-glycero-3-phospho-N-methylethanolamine + S-adenosyl-L-homocysteine + H(+) [RHEA:70739]
  1-hexadecanoyl-2-(4Z,7Z,10Z,13Z,16Z,19Z-docosahexaenoyl)-sn-glycero-3-phospho-N-methylethanolamine + S-adenosyl-L-methionine = 1-hexadecanoyl-2-(4Z,7Z,10Z,13Z,16Z,19Z-docosahexaenoyl)-sn-glycero-3-phospho-N,N-dimethylethanolamine + S-adenosyl-L-homocysteine + H(+) [RHEA:70767]
  1-hexadecanoyl-2-(4Z,7Z,10Z,13Z,16Z,19Z-docosahexaenoyl)-sn-glycero-3-phosphoethanolamine + S-adenosyl-L-methionine = 1-hexadecanoyl-2-(4Z,7Z,10Z,13Z,16Z,19Z-docosahexaenoyl)-sn-glycero-3-phospho-N-methylethanolamine + S-adenosyl-L-homocysteine + H(+) [RHEA:70763]
  1,2-di-(9Z,12Z-octadecadienoyl)-sn-glycero-3-phospho-N,N-dimethylethanolamine + S-adenosyl-L-methionine = 1,2-di-(9Z,12Z-octadecadienoyl)-sn-glycero-3-phosphocholine + S-adenosyl-L-homocysteine + H(+) [RHEA:70747]
  1,2-di-(9Z-octadecenoyl)-sn-glycero-3-phospho-N-methylethanolamine + S-adenosyl-L-methionine = 1,2-di-(9Z-octadecenoyl)-sn-glycero-3-phospho-N,N-dimethylethanolamine + S-adenosyl-L-homocysteine + H(+) [RHEA:46112]
  1,2-di-(9Z,12Z,15Z-octadecatrienoyl)-sn-glycero-3-phospho-N-methylethanolamine + S-adenosyl-L-methionine = 1,2-di-(9Z,12Z,15Z-octadecatrienoyl)-sn-glycero-3-phospho-N,N-dimethylethanolamine + S-adenosyl-L-homocysteine + H(+) [RHEA:70755]
  1,2-di-(9Z-octadecenoyl)-sn-glycero-3-phospho-N,N-dimethylethanolamine + S-adenosyl-L-methionine = 1,2-di-(9Z-octadecenoyl)-sn-glycero-3-phosphocholine + S-adenosyl-L-homocysteine + H(+) [RHEA:70623]
  1,2-di-(9Z,12Z,15Z-octadecatrienoyl)-sn-glycero-3-phosphoethanolamine + S-adenosyl-L-methionine = 1,2-di-(9Z,12Z,15Z-octadecatrienoyl)-sn-glycero-3-phospho-N-methylethanolamine + S-adenosyl-L-homocysteine + H(+) [RHEA:70751]
  1,2-di-(9Z-octadecenoyl)-sn-glycero-3-phosphoethanolamine + S-adenosyl-L-methionine = 1,2-di-(9Z-octadecenoyl)-sn-glycero-3-phospho-N-methylethanolamine + S-adenosyl-L-homocysteine + H(+) [RHEA:70619]
  1-hexadecanoyl-2-(4Z,7Z,10Z,13Z,16Z,19Z-docosahexaenoyl)-sn-glycero-3-phospho-N,N-dimethylethanolamine + S-adenosyl-L-methionine = 1-hexadecanoyl-2-(4Z,7Z,10Z,13Z,16Z,19Z-docosahexaenoyl)-sn-glycero-3-phosphocholine + S-adenosyl-L-homocysteine + H(+) [RHEA:70771]

Pathway: phosphatidylcholine biosynthesis (phospholipid metabolism) in Edolisoma coerulescens.
